A KEGG organism pathway
Organism: Pradoshia sp. D12 (Prokaryotes > Bacteria > Bacilli > Pradoshia)
Derived from the reference map by orthology, which does not show that the pathway is active here.

[Reactions]
  3-Oxo-OPC8-CoA => OPC6-CoA. OPC6-CoA + Acetyl-CoA <=> CoA + 3-Oxo-OPC8-CoA (R07891, EC 2.3.1.16). Catalysed by acetyl-CoA acyltransferase: F7984_09675, F7984_10205, F7984_16550.
  3-Oxo-OPC6-CoA => OPC4-CoA. OPC4-CoA + Acetyl-CoA <=> CoA + 3-Oxo-OPC6-CoA (R07895, EC 2.3.1.16). Catalysed by acetyl-CoA acyltransferase: F7984_09675, F7984_10205, F7984_16550.
  3-Oxo-OPC4-CoA => (+)-7-Isojasmonic acid CoA. (+)-7-Isojasmonic acid CoA + Acetyl-CoA <=> CoA + 3-Oxo-OPC4-CoA (R07899, EC 2.3.1.16). Catalysed by acetyl-CoA acyltransferase: F7984_09675, F7984_10205, F7984_16550.

Name of this pathway: alpha-Linolenic acid metabolism - Pradoshia sp. D12
KEGG pathway prd00592
Class: Metabolism > Lipid metabolism
